S-adenosylmethioninamine biosynthesis in Penicillium solitum

Class: Amine and polyamine biosynthesis. Proteins placed by automatic annotation (unreviewed entries).

Other members. Genes: PENSOL_c004G03893 (A0A1V6RJ45)
